Hexose metabolism in Alkalihalophilus marmarensis DSM 21297

Class: Carbohydrate metabolism. Proteins placed by automatic annotation (unreviewed entries).

Member: aldose 1-epimerase (EC 5.1.3.3). Genes: A33I_03985 (U6SW20)
  alpha-D-glucose = beta-D-glucose [RHEA:10264]
